(R)-pantothenate biosynthesis in Woeseia oceani

Class: Cofactor biosynthesis. Proteins placed by automatic annotation (unreviewed entries).

Sub-pathway: (R)-pantoate from 3-methyl-2-oxobutanoate
Step 1 of 2: 3-methyl-2-oxobutanoate hydroxymethyltransferase (EC 2.1.2.11). Genes: panB (BA177_10910, A0A193LGQ8)
  (6R)-5,10-methylene-5,6,7,8-tetrahydrofolate + 3-methyl-2-oxobutanoate + H2O = 2-dehydropantoate + (6S)-5,6,7,8-tetrahydrofolate [RHEA:11824]

Sub-pathway: (R)-pantothenate from (R)-pantoate and beta-alanine
Step 1 of 1: pantoate--beta-alanine ligase (AMP-forming) (EC 6.3.2.1). Genes: panC (BA177_10905, A0A193LGH5)
  (R)-pantoate + beta-alanine + ATP = (R)-pantothenate + AMP + diphosphate + H(+) [RHEA:10912]
